Pathway: Ascorbate and aldarate metabolism - Janthinobacterium rivuli
KEGG pathway jri00053
Organism: Janthinobacterium rivuli (Prokaryotes > Bacteria > Betaproteobacteria > Janthinobacterium)
Derived from the reference map by orthology, which does not show that the pathway is active here.
Class: Metabolism > Carbohydrate metabolism

## Reactions
- UDP-glucose => UDP-glucuronate. UDP-glucose + H2O + 2 NAD+ <=> UDP-glucuronate + 2 NADH + 2 H+ (R00286, EC 1.1.1.22). Catalysed by UDPglucose 6-dehydrogenase: P9875_08150.
- L-Galactose => L-Galactono-1,4-lactone. L-Galactose + NAD+ <=> L-Galactono-1,4-lactone + NADH + H+ (R07675, EC 1.1.1.122). Catalysed by D-threo-aldose 1-dehydrogenase: P9875_07700, P9875_14850.
- D-Glucuronolactone <=> D-Glucarate. D-Glucuronolactone + NAD+ + 2 H2O <=> D-Glucarate + NADH + H+ (R02957, EC 1.2.1.3). Catalysed by aldehyde dehydrogenase (NAD+): P9875_06185.
- 2,5-Dioxopentanoate <=> 2-Oxoglutarate. 2,5-Dioxopentanoate + NADP+ + H2O <=> 2-Oxoglutarate + NADPH + H+ (R00264, EC 1.2.1.26, 1.2.1.3). Catalysed by aldehyde dehydrogenase (NAD+): P9875_06185; 2,5-dioxopentanoate dehydrogenase: P9875_02230.
- L-Arabinono-1,4-lactone <=> L-Arabinonate. L-Arabinono-1,4-lactone + H2O <=> L-Arabinonate (R02526, EC 3.1.1.15). Catalysed by L-arabinonolactonase: P9875_01770.
- L-Arabinonate <=> 2-Dehydro-3-deoxy-L-arabinonate. L-Arabinonate <=> 2-Dehydro-3-deoxy-L-arabinonate + H2O (R02522, EC 4.2.1.25). Catalysed by L-arabonate dehydrase: araD (P9875_01765), P9875_02220.
